# Pyruvate metabolism - Aurantimonas sp. HBX-1
KEGG pathway aub00620
Organism: Aurantimonas sp. HBX-1 (Prokaryotes > Bacteria > Alphaproteobacteria > Aurantimonas)
Derived from the reference map by orthology, which does not show that the pathway is active here.
Only part of this genome's gene assignments is listed here.
Class: Metabolism > Carbohydrate metabolism

[Pyruvate oxidation, pyruvate => acetyl-CoA (module M00307, complete in this genome)]
Step 1: Pyruvate + Thiamin diphosphate => 2-(alpha-Hydroxyethyl)thiamine diphosphate. Pyruvate + Thiamin diphosphate <=> 2-(alpha-Hydroxyethyl)thiamine diphosphate + CO2 (R00014, EC 1.2.4.1). Catalysed by pyruvate dehydrogenase E1 component subunit alpha: pdhA (LXB15_09045); pyruvate dehydrogenase E1 component subunit beta: LXB15_09040.
Step 2: 2-(alpha-Hydroxyethyl)thiamine diphosphate + Enzyme N6-(lipoyl)lysine <=> [Dihydrolipoyllysine-residue acetyltransferase] S-acetyldihydrolipoyllysine + Thiamin diphosphate (R03270, EC 1.2.4.1). Catalysed by pyruvate dehydrogenase E1 component subunit alpha: pdhA; pyruvate dehydrogenase E1 component subunit beta: LXB15_09040.
Step 3: [Dihydrolipoyllysine-residue acetyltransferase] S-acetyldihydrolipoyllysine <=> Acetyl-CoA + Enzyme N6-(dihydrolipoyl)lysine. Acetyl-CoA + Enzyme N6-(dihydrolipoyl)lysine <=> CoA + [Dihydrolipoyllysine-residue acetyltransferase] S-acetyldihydrolipoyllysine (R02569, EC 2.3.1.12). Catalysed by pyruvate dehydrogenase E2 component (dihydrolipoyllysine-residue acetyltransferase): LXB15_09030.
* Alternative to steps 1-3: Pyruvate => Acetyl-CoA. Pyruvate + CoA + NAD+ <=> Acetyl-CoA + CO2 + NADH + H+ (R00209, EC 1.2.1.104). Catalysed by pyruvate dehydrogenase E1 component subunit alpha: pdhA; pyruvate dehydrogenase E1 component subunit beta: LXB15_09040; dihydrolipoyl dehydrogenase: lpdA (LXB15_09015), lpdA (LXB15_17955), lpdA (LXB15_19705); pyruvate dehydrogenase E2 component (dihydrolipoyllysine-residue acetyltransferase): LXB15_09030.
Step 4: Enzyme N6-(dihydrolipoyl)lysine <=> Enzyme N6-(lipoyl)lysine. Enzyme N6-(dihydrolipoyl)lysine + NAD+ <=> Enzyme N6-(lipoyl)lysine + NADH + H+ (R07618, EC 1.8.1.4). Catalysed by dihydrolipoyl dehydrogenase: lpdA.

[Further reactions]
* Pyruvate <=> Phosphoenolpyruvate. ATP + Pyruvate + Orthophosphate <=> AMP + Phosphoenolpyruvate + Diphosphate (R00206, EC 2.7.9.1). Catalysed by pyruvate, orthophosphate dikinase: ppdK (LXB15_15620).
* Acetyl phosphate <=> Acetate. ATP + Acetate <=> ADP + Acetyl phosphate (R00315, EC 2.7.2.1). Catalysed by acetate kinase: LXB15_05645.
* Oxaloacetate <=> (S)-Malate. (S)-Malate + NAD+ <=> Oxaloacetate + NADH + H+ (R00342, EC 1.1.1.37). Catalysed by malate dehydrogenase: mdh (LXB15_19670).
* Phosphoenolpyruvate => Pyruvate. ATP + Pyruvate <=> ADP + Phosphoenolpyruvate (R00200, EC 2.7.1.40). Catalysed by pyruvate kinase: pyk (LXB15_14225).
* Acetyl-CoA => Acetoacetyl-CoA. 2 Acetyl-CoA <=> CoA + Acetoacetyl-CoA (R00238, EC 2.3.1.9). Catalysed by acetyl-CoA C-acetyltransferase: LXB15_01320, LXB15_02185, LXB15_03410.
* Acetyl-CoA => (S)-Malate. (S)-Malate + CoA <=> Acetyl-CoA + H2O + Glyoxylate (R00472, EC 2.3.3.9). Catalysed by malate synthase: LXB15_18820.
* Pyruvate => Oxaloacetate. ATP + Pyruvate + HCO3- <=> ADP + Orthophosphate + Oxaloacetate (R00344, EC 6.4.1.1). Catalysed by pyruvate carboxylase: pyc (LXB15_01375).
* Acetyl-CoA => Malonyl-CoA. ATP + Acetyl-CoA + HCO3- <=> ADP + Orthophosphate + Malonyl-CoA (R00742, EC 6.4.1.2). Catalysed by acetyl-CoA carboxylase, biotin carboxylase subunit: accC (LXB15_08530); acetyl-CoA carboxylase carboxyl transferase subunit beta: accD (LXB15_18625); acetyl-CoA carboxylase biotin carboxyl carrier protein: accB (LXB15_08535).
* Acetyl-CoA => alpha-Isopropylmalate. alpha-Isopropylmalate + CoA <=> Acetyl-CoA + 3-Methyl-2-oxobutanoic acid + H2O (R01213, EC 2.3.3.13). Catalysed by 2-isopropylmalate synthase: leuA (LXB15_04625).
* Oxaloacetate <=> Phosphoenolpyruvate. ATP + Oxaloacetate <=> ADP + Phosphoenolpyruvate + CO2 (R00341, EC 4.1.1.49). Catalysed by phosphoenolpyruvate carboxykinase (ATP): LXB15_18540.
* Phosphoenolpyruvate => Pyruvate. Nucleoside triphosphate + Pyruvate <=> NDP + Phosphoenolpyruvate (R02320, EC 2.7.1.40). Catalysed by pyruvate kinase: pyk.
* (S)-Malate <=> Fumarate. (S)-Malate <=> Fumarate + H2O (R01082, EC 4.2.1.2). Catalysed by fumarate hydratase, class II: fumC (LXB15_16380).
* Ethanol <=> Acetaldehyde. Ethanol + NAD+ <=> Acetaldehyde + NADH + H+ (R00754, EC 1.1.1.1). Catalysed by alcohol dehydrogenase, propanol-preferring: LXB15_02545.

[Modules complete in this genome]
* Pyruvate oxidation, pyruvate => acetyl-CoA (M00307)
* CAM (Crassulacean acid metabolism), light (M00169)
